Organism: Falsiroseomonas stagni DSM 19981. Proteins placed by automatic annotation (unreviewed entries).

Sub-pathway: N(2)-acetyl-L-ornithine from L-glutamate
Step 1 of 4: amino-acid N-acetyltransferase (EC 2.3.1.1); glutamate N-acetyltransferase (EC 2.3.1.35). Genes: argJ (SAMN02745775_1135, A0A1I4DYW1)
  L-glutamate + acetyl-CoA = N-acetyl-L-glutamate + CoA + H(+) [RHEA:24292]
  N(2)-acetyl-L-ornithine + L-glutamate = N-acetyl-L-glutamate + L-ornithine [RHEA:15349]
Step 2 of 4: acetylglutamate kinase (EC 2.7.2.8). Genes: argB (SAMN02745775_11621, A0A1I4EFL3)
  N-acetyl-L-glutamate + ATP = N-acetyl-L-glutamyl 5-phosphate + ADP [RHEA:14629]
Step 3 of 4: N-acetyl-gamma-glutamyl-phosphate reductase (EC 1.2.1.38). Genes: argC (SAMN02745775_106144, A0A1I4BU86), argC (SAMN02745775_11821, A0A1I4ETS7)
  N-acetyl-L-glutamate 5-semialdehyde + phosphate + NADP(+) = N-acetyl-L-glutamyl 5-phosphate + NADPH + H(+) [RHEA:21588]
Step 4 of 4: acetylornithine transaminase (EC 2.6.1.11). Genes: argD (SAMN02745775_11322, A0A1I4DXI2)
  N(2)-acetyl-L-ornithine + 2-oxoglutarate = N-acetyl-L-glutamate 5-semialdehyde + L-glutamate [RHEA:18049]

Sub-pathway: carbamoyl phosphate from bicarbonate
Step 1 of 1: carbamoyl-phosphate synthase (glutamine-hydrolyzing) (EC 6.3.5.5). Genes: carA (SAMN02745775_101996, A0A1I3Y707)
  hydrogencarbonate + L-glutamine + 2 ATP + H2O = carbamoyl phosphate + L-glutamate + 2 ADP + phosphate + 2 H(+) [RHEA:18633]
  L-glutamine + H2O = L-glutamate + NH4(+) [RHEA:15889]
Step 1 of 1: carbamoyl-phosphate synthase (glutamine-hydrolyzing) (EC 6.3.5.5); carbamoyl-phosphate synthase (ammonia) (EC 6.3.4.16). Genes: carB (SAMN02745775_101993, A0A1I3Y782)
  hydrogencarbonate + L-glutamine + 2 ATP + H2O = carbamoyl phosphate + L-glutamate + 2 ADP + phosphate + 2 H(+) [RHEA:18633]
  hydrogencarbonate + NH4(+) + 2 ATP = carbamoyl phosphate + 2 ADP + phosphate + 2 H(+) [RHEA:18029]

Sub-pathway: L-arginine from L-ornithine and carbamoyl phosphate
Step 2 of 3: argininosuccinate synthase (EC 6.3.4.5). Genes: argG (SAMN02745775_101709, A0A1I3XW49)
  L-citrulline + L-aspartate + ATP = 2-(N(omega)-L-arginino)succinate + AMP + diphosphate + H(+) [RHEA:10932]
Step 3 of 3: argininosuccinate lyase (EC 4.3.2.1). Genes: SAMN02745775_104308 (A0A1I4AYI1), argH (SAMN02745775_11216, A0A1I4DQR2)
  2-(N(omega)-L-arginino)succinate = fumarate + L-arginine [RHEA:24020]

Pathway: L-arginine biosynthesis (amino-acid biosynthesis) in Falsiroseomonas stagni DSM 19981.
